One subsystem of AGORA2 Bacillus halotolerans RRC 101, a genome-scale metabolic model of Bacillus halotolerans RRC 101, version 2.01: 12 reactions and 14 genes.

1. Myo-Inositol 1-Phosphatase, EC 3.1.3.25
   Water + 1D-myo-inositol 1-phosphate(2-) -> myo-inositol + hydrogenphosphate  (cytosol)
   Genes: L236_RS0107360
   Rhea 27673; KEGG R01185; MetaNetX MNXR101570

2. inositol 2 dehydrogenase, EC 1.1.1.18
   myo-inositol + Nicotinamide adenine dinucleotide -> 2-Inosose + proton + Nicotinamide adenine dinucleotide - reduced  (cytosol)
   Genes: L236_RS0102070 or (WP_024122333.1 or WP_024123443.1)
   MetaNetX MNXR3109

3. 2-Inosose dehydratase, EC 4.2.1.44
   2-Inosose -> D-2,3-Diketo 4-deoxy-epi-inositol + Water  (cytosol)
   Genes: L236_RS0120245
   MetaNetX MNXR73960

4. D-2,3-Diketo 4-deoxy-epi-inositol dehydratase, EC 3.7.1
   D-2,3-Diketo 4-deoxy-epi-inositol + Water -> 2-deoxy-5-keto-D-gluconic acid + proton  (cytosol)
   Genes: L236_RS0120250
   MetaNetX MNXR87216

5. 5-deoxy-glucuronate isomerase (EC 5.3.1.-), EC 5.3.1.30
   5-Deoxy glucuronic acid <-> 2-deoxy-5-keto-D-gluconic acid  (cytosol)
   Genes: L236_RS0120260 or WP_024123448.1
   MetaNetX MNXR18179

6. 2-Deoxy-5-Keto-D-gluconate kinase, EC 2.7.1.92
   ATP + 2-deoxy-5-keto-D-gluconic acid -> ADP + 6-phosphonato-5-dehydro-2-deoxy-D-gluconate(3-) + proton  (cytosol)
   Genes: (WP_024123448.1 or L236_RS0120260) and L236_RS0120255
   MetaNetX MNXR8291

7. 2-Deoxy-5-keto-D-gluconate 6-phosphate aldolase, EC 4.1.2.29
   6-phosphonato-5-dehydro-2-deoxy-D-gluconate(3-) -> Dihydroxyacetone phosphate + 3-oxopropanoate  (cytosol)
   Genes: L236_RS0120220
   MetaNetX MNXR7164

8. D-2,3-Dikety 4-deoxy-epi-inisitol dehydratase, EC 3.7.1.22
   D-2,3-Diketo 4-deoxy-epi-inositol + Water -> 5-Deoxy glucuronic acid + proton  (cytosol)
   Genes: L236_RS0120250
   MetaNetX MNXR75503

9. Myo-Inositol 3-Phosphatase, EC 3.1.3.25
   Water + 1D-myo-inositol 3-phosphate(2-) -> myo-inositol + hydrogenphosphate  (cytosol)
   Genes: L236_RS0107360
   Rhea 30742; KEGG R01187; MetaNetX MNXR101574

10. Myo-Inositol 4-Phosphatase, EC 3.1.3.25
   Water + 1D-myo-inositol 4-phosphate(2-) -> myo-inositol + hydrogenphosphate  (cytosol)
   Genes: L236_RS0107360
   Rhea 30738; KEGG R01186; MetaNetX MNXR101579

11. myo-Inositol-hexakisphosphate 6-phosphohydrolase
   Water + myo-inositol hexakisphosphate(12-) <-> myo-inositol 1,3,4,5,6-pentakisphosphate(10-) + hydrogenphosphate  (cytosol)
   Genes: WP_024120304.1 or WP_024122912.1 or WP_024120300.1

12. ATP:1-phosphatidyl-1D-myo-inositol-4-phosphate 5-phosphotransferase
   ATP + 1-phosphatidyl-1D-myo-inositol 4-phosphate(3-) <-> ADP + proton + phosphatidylinositol 4,5-bisphosphate  (cytosol)
   Genes: WP_024120152.1

Subsystem: Inositol phosphate metabolism